L-methionine biosynthesis via salvage pathway in Thermopolyspora flexuosa

Class: Amino-acid biosynthesis. Proteins placed by automatic annotation (unreviewed entries).

Sub-pathway: L-methionine from S-methyl-5-thio-alpha-D-ribose 1-phosphate
Step 1 of 6: S-methyl-5-thioribose-1-phosphate isomerase (EC 5.3.1.23). Genes: mtnA (FHX40_2625, A0A543IZ97)
  5-(methylsulfanyl)-alpha-D-ribose 1-phosphate = 5-(methylsulfanyl)-D-ribulose 1-phosphate [RHEA:19989]
